Myo-inositol degradation into D-glucuronate in Nasonia vitripennis

Class: Polyol metabolism. Proteins placed by automatic annotation (unreviewed entries).

Sub-pathway: D-glucuronate from myo-inositol
Step 1 of 1: inositol oxygenase (EC 1.13.99.1). Genes: 100117119 (A0A7M7LJ45)
  myo-inositol + O2 = D-glucuronate + H2O + H(+) [RHEA:23696]
